Pathway: Glycerophospholipid metabolism - Leishmania enriettii
KEGG pathway lenr00564
Organism: Leishmania enriettii (Eukaryotes > Protists > Euglenozoa > Kinetoplasts)
The steps and any description are KEGG's general ones. This genome's genes are matched to them by orthology.
Class: Metabolism > Lipid metabolism

Phosphatidylcholine (PC) biosynthesis, PE => PC (module M00091, complete in this genome)
Step 1: Phosphatidylethanolamine => Phosphatidyl-N-methylethanolamine. S-Adenosyl-L-methionine + Phosphatidylethanolamine <=> S-Adenosyl-L-homocysteine + Phosphatidyl-N-methylethanolamine (R02056, EC 2.1.1.17). Catalysed by phosphatidylethanolamine/phosphatidyl-N-methylethanolamine N-methyltransferase: CUR178_02792 (94170050); phosphatidylethanolamine N-methyltransferase: CUR178_02890 (94170141).
Step 2: Phosphatidyl-N-methylethanolamine => Phosphatidyl-N-dimethylethanolamine. S-Adenosyl-L-methionine + Phosphatidyl-N-methylethanolamine <=> S-Adenosyl-L-homocysteine + Phosphatidyl-N-dimethylethanolamine (R03424, EC 2.1.1.71). Catalysed by phosphatidylethanolamine/phosphatidyl-N-methylethanolamine N-methyltransferase: CUR178_02792.
Step 3: Phosphatidyl-N-dimethylethanolamine => Phosphatidylcholine. S-Adenosyl-L-methionine + Phosphatidyl-N-dimethylethanolamine <=> S-Adenosyl-L-homocysteine + Phosphatidylcholine (R01320, EC 2.1.1.71). Catalysed by phosphatidylethanolamine/phosphatidyl-N-methylethanolamine N-methyltransferase: CUR178_02792.

Phosphatidylethanolamine (PE) biosynthesis, ethanolamine => PE (module M00092, partly present)
Step 1: Ethanolamine => Ethanolamine phosphate. Reaction R01468. No gene is listed for this step.
Step 2: Ethanolamine phosphate => CDP-ethanolamine. CTP + Ethanolamine phosphate <=> Diphosphate + CDP-ethanolamine (R02038, EC 2.7.7.14). Catalysed by ethanolamine-phosphate cytidylyltransferase: CUR178_02207 (94169478).
Step 3: CDP-ethanolamine => Phosphatidylethanolamine. CDP-ethanolamine + 1,2-Diacyl-sn-glycerol <=> CMP + Phosphatidylethanolamine (R02057, EC 2.7.8.1). Catalysed by ethanolaminephosphotransferase: CUR178_00628 (94167919).

Phosphatidylethanolamine (PE) biosynthesis, PA => PS => PE (module M00093, partly present)
Step 1: Phosphatidate => CDP-diacylglycerol. CTP + Phosphatidate <=> Diphosphate + CDP-diacylglycerol (R01799, EC 2.7.7.41). Catalysed by phosphatidate cytidylyltransferase: CUR178_03918 (94171154).
Step 2: CDP-diacylglycerol => Phosphatidylserine. Reaction R01800. No gene is listed for this step.
Step 3: Phosphatidylserine => Phosphatidylethanolamine. Phosphatidylserine <=> Phosphatidylethanolamine + CO2 (R02055, EC 4.1.1.65). Catalysed by phosphatidylserine decarboxylase: CUR178_01244 (94168528).

Further reactions
- Phosphatidate => 1,2-Diacyl-sn-glycerol. Phosphatidate + H2O <=> 1,2-Diacyl-sn-glycerol + Orthophosphate (R02239, EC 3.1.3.4). Catalysed by phosphatidate phosphatase LPIN: CUR178_07525 (94174676).
- 1,2-Diacyl-sn-glycerol => Phosphatidate. ATP + 1,2-Diacyl-sn-glycerol <=> ADP + Phosphatidate (R02240, EC 2.7.1.107). Catalysed by diacylglycerol kinase (ATP): CUR178_01323 (94168605).
- sn-Glycero-3-phosphocholine => sn-Glycerol 3-phosphate + Choline. sn-Glycero-3-phosphocholine + H2O <=> Choline + sn-Glycerol 3-phosphate (R01030, EC 3.1.4.46). Catalysed by glycerophosphoryl diester phosphodiesterase: CUR178_00636 (94167927).
- sn-Glycerol 3-phosphate <=> Glycerone phosphate. sn-Glycerol 3-phosphate + NAD+ <=> Glycerone phosphate + NADH + H+ (R00842, EC 1.1.1.8). Catalysed by glycerol-3-phosphate dehydrogenase (NAD+): CUR178_07339 (94174495).
- Glycerone phosphate => Acylglycerone phosphate. Acyl-CoA + Glycerone phosphate <=> CoA + Acylglycerone phosphate (R01013, EC 2.3.1.42). Catalysed by glyceronephosphate O-acyltransferase: CUR178_01434 (94168714).
- sn-Glycerol 3-phosphate <=> Glycerone phosphate. sn-Glycerol 3-phosphate + FAD <=> Glycerone phosphate + FADH2 (R00848, EC 1.1.5.3). Catalysed by glycerol-3-phosphate dehydrogenase: CUR178_04373 (94171591), CUR178_05819 (94173008).
- sn-Glycerol 3-phosphate => 1-Acyl-sn-glycerol 3-phosphate. sn-Glycerol 3-phosphate + Acyl-CoA <=> 1-Acyl-sn-glycerol 3-phosphate + CoA (R00851, EC 2.3.1.15). Catalysed by glycerol-3-phosphate O-acyltransferase / dihydroxyacetone phosphate acyltransferase: CUR178_08345 (94175483).
- Phosphatidylethanolamine => Ethanolamine phosphate + 1,2-Diacyl-sn-glycerol. Phosphatidylethanolamine + H2O <=> 1,2-Diacyl-sn-glycerol + Ethanolamine phosphate (R02052, EC 3.1.4.62). Catalysed by sphingomyelin synthase / ceramide phosphoethanolamine synthase / phosphatidylethanolamine phospholipase C: CUR178_01281 (94168565).
- sn-Glycero-3-phosphoethanolamine => Ethanolamine + sn-Glycerol 3-phosphate. sn-Glycero-3-phosphoethanolamine + H2O <=> Ethanolamine + sn-Glycerol 3-phosphate (R01470, EC 3.1.4.46). Catalysed by glycerophosphoryl diester phosphodiesterase: CUR178_00636.
- CDP-diacylglycerol => Phosphatidylglycerophosphate. CDP-diacylglycerol + sn-Glycerol 3-phosphate <=> CMP + Phosphatidylglycerophosphate (R01801, EC 2.7.8.5). Catalysed by CDP-diacylglycerol---glycerol-3-phosphate 3-phosphatidyltransferase: CUR178_06553 (94173728).
- CDP-diacylglycerol => 1-Phosphatidyl-D-myo-inositol. CDP-diacylglycerol + myo-Inositol <=> CMP + 1-Phosphatidyl-D-myo-inositol (R01802, EC 2.7.8.11). Catalysed by CDP-diacylglycerol--inositol 3-phosphatidyltransferase: CUR178_04019 (94171243).

Modules complete in this genome
- Phosphatidylcholine (PC) biosynthesis, PE => PC (M00091)
